Vesicle trafficking > exocytic trafficking > secretory vesicle trafficking > ECHIDNA-YIP trafficking complex > component ECHIDNA
Solanum lycopersicum, MapMan bin assignment (MapMan store resource 539)

Identifier: 22.4.3.2.1
Parent bin: Vesicle trafficking > exocytic trafficking > secretory vesicle trafficking > ECHIDNA-YIP trafficking complex

Genes assigned to this bin (1):
- LOC101252784 (Golgi apparatus membrane protein-like protein ECHIDNA)
